Acetoin degradation in Calidifontibacillus erzurumensis

Class: Ketone degradation. Proteins placed by automatic annotation (unreviewed entries).

Other members. Genes: HR057_05980 (A0A8J8GCJ2)
